# Phytohormone action > signalling peptides > NCRP (non-cysteine-rich-peptide) category > CIF-peptide activity > TWS-precursor polypeptide (TWS1)

Organism: Oryza brachyantha
Source: MapMan bin assignment (PLAZA 5.0)

Genes assigned to this bin (1):
- OB03G17950

Identifier: 11.10.1.4.1
Parent bin: Phytohormone action > signalling peptides > NCRP (non-cysteine-rich-peptide) category > CIF-peptide activity
